Organism: Actinomadura harenae. Proteins placed by automatic annotation (unreviewed entries).

Sub-pathway: N(2)-acetyl-L-ornithine from L-glutamate
Step 1 of 4: amino-acid N-acetyltransferase (EC 2.3.1.1); glutamate N-acetyltransferase (EC 2.3.1.35). Genes: argJ (EBO15_38060, A0A3M2LJE3)
  L-glutamate + acetyl-CoA = N-acetyl-L-glutamate + CoA + H(+) [RHEA:24292]
  N(2)-acetyl-L-ornithine + L-glutamate = N-acetyl-L-glutamate + L-ornithine [RHEA:15349]
Step 2 of 4: acetylglutamate kinase (EC 2.7.2.8). Genes: argB (EBO15_38055, A0A3M2LJF8)
  N-acetyl-L-glutamate + ATP = N-acetyl-L-glutamyl 5-phosphate + ADP [RHEA:14629]
Step 3 of 4: N-acetyl-gamma-glutamyl-phosphate reductase (EC 1.2.1.38). Genes: argC (EBO15_38065, A0A3M2LGS3), argC (EBO15_09995, A0A3M2M7L9)
  N-acetyl-L-glutamate 5-semialdehyde + phosphate + NADP(+) = N-acetyl-L-glutamyl 5-phosphate + NADPH + H(+) [RHEA:21588]
Step 4 of 4: acetylornithine transaminase (EC 2.6.1.11). Genes: argD (EBO15_38050, A0A3M2LGQ0)
  N(2)-acetyl-L-ornithine + 2-oxoglutarate = N-acetyl-L-glutamate 5-semialdehyde + L-glutamate [RHEA:18049]

Sub-pathway: carbamoyl phosphate from bicarbonate
Step 1 of 1: carbamoyl-phosphate synthase (glutamine-hydrolyzing) (EC 6.3.5.5). Genes: carA (EBO15_32030, A0A3M2LUQ4)
  hydrogencarbonate + L-glutamine + 2 ATP + H2O = carbamoyl phosphate + L-glutamate + 2 ADP + phosphate + 2 H(+) [RHEA:18633]
  L-glutamine + H2O = L-glutamate + NH4(+) [RHEA:15889]
Step 1 of 1: carbamoyl-phosphate synthase (glutamine-hydrolyzing) (EC 6.3.5.5); carbamoyl-phosphate synthase (ammonia) (EC 6.3.4.16). Genes: carB (EBO15_32035, A0A3M2LMJ4)
  hydrogencarbonate + L-glutamine + 2 ATP + H2O = carbamoyl phosphate + L-glutamate + 2 ADP + phosphate + 2 H(+) [RHEA:18633]
  hydrogencarbonate + NH4(+) + 2 ATP = carbamoyl phosphate + 2 ADP + phosphate + 2 H(+) [RHEA:18029]

Sub-pathway: L-arginine from L-ornithine and carbamoyl phosphate
Step 2 of 3: argininosuccinate synthase (EC 6.3.4.5). Genes: argG (EBO15_39255, A0A3M2LF97)
  L-citrulline + L-aspartate + ATP = 2-(N(omega)-L-arginino)succinate + AMP + diphosphate + H(+) [RHEA:10932]
Step 3 of 3: argininosuccinate lyase (EC 4.3.2.1). Genes: argH (EBO15_38035, A0A3M2LGL6)
  2-(N(omega)-L-arginino)succinate = fumarate + L-arginine [RHEA:24020]

Not placed at a step:
Other members. Genes: argR (EBO15_38040, A0A3M2LGM6), EBO15_29755 (A0A3M2LQU5)

Pathway: L-arginine biosynthesis (amino-acid biosynthesis) in Actinomadura harenae.
